1,6-anhydro-N-acetylmuramate degradation in Deinococcus arcticus

Class: Amino-sugar metabolism. Proteins placed by automatic annotation (unreviewed entries).

Member: anhydro-N-acetylmuramic acid kinase (EC 2.7.1.170). Genes: anmK (C8263_06695, A0A2T3W9C1)
  1,6-anhydro-N-acetyl-beta-muramate + ATP + H2O = N-acetyl-D-muramate 6-phosphate + ADP + H(+) [RHEA:24952]
